Protoporphyrin-IX biosynthesis in Chryseobacterium polytrichastri

Class: Porphyrin-containing compound metabolism. Proteins placed by automatic annotation (unreviewed entries).

Sub-pathway: 5-aminolevulinate from L-glutamyl-tRNA(Glu)
Step 1 of 2: glutamyl-tRNA reductase (EC 1.2.1.70). Genes: hemA (SAMN05444267_101740, A0A1M7AC40)
  (S)-4-amino-5-oxopentanoate + tRNA(Glu) + NADP(+) = L-glutamyl-tRNA(Glu) + NADPH + H(+) [RHEA:12344]
Step 2 of 2: glutamate-1-semialdehyde 2,1-aminomutase (EC 5.4.3.8). Genes: hemL (SAMN05444267_10274, A0A1M7E5V2)
  (S)-4-amino-5-oxopentanoate = 5-aminolevulinate [RHEA:14265]

Sub-pathway: coproporphyrinogen-III from 5-aminolevulinate
Step 1 of 4: porphobilinogen synthase (EC 4.2.1.24). Genes: SAMN05444267_10067 (A0A1M6U090)
  2 5-aminolevulinate = porphobilinogen + 2 H2O + H(+) [RHEA:24064]
Step 4 of 4: uroporphyrinogen decarboxylase (EC 4.1.1.37). Genes: hemE (SAMN05444267_101735, A0A1M7AB99)
  uroporphyrinogen III + 4 H(+) = coproporphyrinogen III + 4 CO2 [RHEA:19865]

Sub-pathway: protoporphyrinogen-IX from coproporphyrinogen-III (AdoMet route)
Step 1 of 1: coproporphyrinogen dehydrogenase (EC 1.3.98.3). Genes: SAMN05444267_1002159 (A0A1M6R1V1)
  coproporphyrinogen III + 2 S-adenosyl-L-methionine = protoporphyrinogen IX + 2 5'-deoxyadenosine + 2 L-methionine + 2 CO2 [RHEA:15425]

Sub-pathway: protoporphyrin-IX from protoporphyrinogen-IX
Step 1 of 1. Genes: SAMN05444267_103327 (A0A1M7FT01)
  protoporphyrinogen IX + 3 A = protoporphyrin IX + 3 AH2 [RHEA:62000]
